Glyoxylate and dicarboxylate metabolism in Lactobacillus kimchiensis DSM 24716
Subsystem of EMBL GEMs Lactobacillus kimchiensis DSM 24716, a genome-scale metabolic model of Lactobacillus kimchiensis DSM 24716. It holds 4 reactions.
The model file names no subsystems; reactions are grouped by the subsystem or pathway that their identifiers have in BiGG, VMH, KEGG or MetaCyc, so a group may be only a fragment of its pathway.

1. Glycolate oxidase (GLYCTO1), EC 1.1.3.15
   Glycolate + O2 => Glyoxylate + Hydrogen peroxide  (cytosol)

2. Glyoxylate dehydrogenase (GLXO3r), EC 1.2.3.5
   Glyoxylate + H2O + O2 => H+ + Hydrogen peroxide + Oxalate  (cytosol)

3. Serine-glyoxilate aminotransferase (SPT_syn), EC 2.6.1.45
   Glyoxylate + L-Serine <=> Glycine + Hydroxypyruvate  (cytosol)

4. Glycine oxidase (GLYO1), EC 1.4.3.19, 1.4.3.3
   Glycine + H2O + O2 => Glyoxylate + Hydrogen peroxide + Ammonium  (cytosol)